Response to cold temperature

Organism: Fraxinus excelsior (European ash)
Source: Plant Reactome R-FEX-8879007; GO: response to cold (GO:0009409)

Inferred computationally, by protein orthology, from the curated rice pathway; names of forms and residue numbers follow that pathway's proteins.

Part of: Responses to stimuli: abiotic stimuli and stresses

Steps (the source gives no order; links and order are inferred where one step's product is used by another):

Step 1. expression of ICE1 homolog
Outputs: Homologues of ICE1
Location: nucleoplasm
Where:
  Homologues of ICE1 = any of FRAEX38873_v2_000189380, FRAEX38873_v2_000298640, FRAEX38873_v2_000053400
Followed by: step 2

Step 2. expression of CBF1 homolog
Outputs: CBF1 homolog
Location: nucleoplasm
Positive regulators: Homologues of ICE1
Where:
  CBF1 homolog = any of Homologues of CBF1 homolog, Homologues of DREB1C, Homologues of DREB1G
  Homologues of CBF1 homolog = any of CBF1 homolog (FRAEX38873_v2_000035650), CBF1 homolog (FRAEX38873_v2_000035660), CBF1 homolog (FRAEX38873_v2_000250430), CBF1 homolog (FRAEX38873_v2_000250440)
  Homologues of DREB1C = any of FRAEX38873_v2_000250430, FRAEX38873_v2_000399440, FRAEX38873_v2_000035650, FRAEX38873_v2_000399450, FRAEX38873_v2_000220430, FRAEX38873_v2_000220440, FRAEX38873_v2_000250440, FRAEX38873_v2_000035660
  Homologues of DREB1G = any of DREB1G (FRAEX38873_v2_000250430), DREB1G (FRAEX38873_v2_000399440), DREB1G (FRAEX38873_v2_000035650), DREB1G (FRAEX38873_v2_000399450), DREB1G (FRAEX38873_v2_000220430), DREB1G (FRAEX38873_v2_000220440), DREB1G (FRAEX38873_v2_000250440), DREB1G (FRAEX38873_v2_000035660)
Followed by: step 3, step 4

Step 3. expression of ZAT10 homolog
Outputs: Homologues of ZAT10 homolog
Location: nucleoplasm
Inhibited by: CBF1 homolog
Where:
  Homologues of ZAT10 homolog = any of FRAEX38873_v2_000189250, FRAEX38873_v2_000021170

Step 4. expression of RAP2-1 homolog
Outputs: Homologues of RAP2.1 homolog
Location: nucleoplasm
Positive regulators: CBF1 homolog
Where:
  Homologues of RAP2.1 homolog = any of FRAEX38873_v2_000206950, FRAEX38873_v2_000229650, FRAEX38873_v2_000331200, FRAEX38873_v2_000084290, FRAEX38873_v2_000032830, FRAEX38873_v2_000280880, FRAEX38873_v2_000081370

Step 5. expression of CTB1
Outputs: Homologues of CTB1
Location: nucleoplasm
Where:
  Homologues of CTB1 = any of FRAEX38873_v2_000212320, FRAEX38873_v2_000273220, FRAEX38873_v2_000067760

Step 6. expression of FR6
Outputs: FRAEX38873_v2_000063920
Location: nucleoplasm

Members (24): FRAEX38873_v2_000021170, FRAEX38873_v2_000032830, FRAEX38873_v2_000035650, FRAEX38873_v2_000035660, FRAEX38873_v2_000053400, FRAEX38873_v2_000063920, FRAEX38873_v2_000067760, FRAEX38873_v2_000081370, FRAEX38873_v2_000084290, FRAEX38873_v2_000189250, FRAEX38873_v2_000189380, FRAEX38873_v2_000206950, FRAEX38873_v2_000212320, FRAEX38873_v2_000220430, FRAEX38873_v2_000220440, FRAEX38873_v2_000229650, FRAEX38873_v2_000250430, FRAEX38873_v2_000250440, FRAEX38873_v2_000273220, FRAEX38873_v2_000280880, FRAEX38873_v2_000298640, FRAEX38873_v2_000331200, FRAEX38873_v2_000399440, FRAEX38873_v2_000399450